Organism: Chlamydomonas reinhardtii
Source: MapMan bin assignment (MapMan 3, JGI v5.5)

Targeting (1):
CHLRE_02g079300v5

MapMan bin: protein > degradation > AAA type;protein > degradation > ubiquitin > proteasom;protein
Parent bin: protein > degradation > AAA type;protein > degradation > ubiquitin
Child terms with annotated genes: protein > degradation > AAA type;protein > degradation > ubiquitin > proteasom;protein > targeting (1)
